A KEGG organism pathway
Organism: Domibacillus sp. DTU_2020_1001157_1_SI_ALB_TIR_016 (Prokaryotes > Bacteria > Bacilli > Domibacillus)
The steps and any description are KEGG's general ones. This genome's genes are matched to them by orthology.

Reaction sequence 1:
1) L-Aspartate => 4-Phospho-L-aspartate. ATP + L-Aspartate <=> ADP + 4-Phospho-L-aspartate (R00480, EC 2.7.2.4). Catalysed by aspartate kinase: RRU94_10585, dapG (RRU94_19360).
2) 4-Phospho-L-aspartate => L-Aspartate 4-semialdehyde. L-Aspartate 4-semialdehyde + Orthophosphate + NADP+ <=> 4-Phospho-L-aspartate + NADPH + H+ (R02291, EC 1.2.1.11). Catalysed by aspartate-semialdehyde dehydrogenase: asd (RRU94_19365).
3) L-Aspartate 4-semialdehyde <=> L-Homoserine. L-Homoserine + NAD+ <=> L-Aspartate 4-semialdehyde + NADH + H+ (R01773, EC 1.1.1.3). Catalysed by homoserine dehydrogenase: RRU94_16350. Alternatively: L-Homoserine + NADP+ <=> L-Aspartate 4-semialdehyde + NADPH + H+ (R01775, EC 1.1.1.3). Catalysed by homoserine dehydrogenase: RRU94_16350.
4) L-Homoserine => O-Phospho-L-homoserine. ATP + L-Homoserine <=> ADP + O-Phospho-L-homoserine (R01771, EC 2.7.1.39). Catalysed by homoserine kinase: thrB (RRU94_16360).
5) O-Phospho-L-homoserine => L-Threonine. O-Phospho-L-homoserine + H2O <=> L-Threonine + Orthophosphate (R01466, EC 4.2.3.1). Catalysed by threonine synthase: thrC (RRU94_16355), RRU94_17835.

Reaction sequence 2:
1) 3-Phospho-D-glycerate <=> 3-Phosphonooxypyruvate. 3-Phospho-D-glycerate + NAD+ <=> 3-Phosphonooxypyruvate + NADH + H+ (R01513, EC 1.1.1.95). Catalysed by D-3-phosphoglycerate dehydrogenase / 2-oxoglutarate reductase: RRU94_04340, RRU94_10645.
2) 3-Phosphonooxypyruvate <=> O-Phospho-L-serine. O-Phospho-L-serine + 2-Oxoglutarate <=> 3-Phosphonooxypyruvate + L-Glutamate (R04173, EC 2.6.1.52). Catalysed by phosphoserine aminotransferase: serC (RRU94_10640).
3) O-Phospho-L-serine => L-Serine. O-Phospho-L-serine + H2O <=> L-Serine + Orthophosphate (R00582, EC 3.1.3.3). Catalysed by phosphoserine phosphatase: RRU94_23495.

Reaction sequence 3:
1) Glycine + Lipoylprotein <=> [Protein]-S8-aminomethyldihydrolipoyllysine + CO2 (R03425, EC 1.4.4.2). Catalysed by glycine cleavage system P protein (glycine dehydrogenase) subunit 1: gcvPA (RRU94_10450); glycine cleavage system P protein (glycine dehydrogenase) subunit 2: gcvPB (RRU94_10455).
2) [Protein]-S8-aminomethyldihydrolipoyllysine + Tetrahydrofolate <=> Dihydrolipoylprotein + 5,10-Methylenetetrahydrofolate + Ammonia (R04125, EC 2.1.2.10). Catalysed by glycine cleavage system T protein (aminomethyltransferase): gcvT (RRU94_10445).
3) Dihydrolipoylprotein => Lipoylprotein. Dihydrolipoylprotein + NAD+ <=> Lipoylprotein + NADH + H+ (R03815, EC 1.8.1.4). Catalysed by dihydrolipoyl dehydrogenase: lpdA (RRU94_09390), lpdA (RRU94_14750), lpdA (RRU94_20295).
4) From the substrate of step 2: Glycine + Tetrahydrofolate => Ammonia + 5,10-Methylenetetrahydrofolate. Glycine + Tetrahydrofolate + NAD+ <=> 5,10-Methylenetetrahydrofolate + Ammonia + CO2 + NADH + H+ (R01221, EC 1.4.1.27). Catalysed by glycine cleavage system P protein (glycine dehydrogenase) subunit 1: gcvPA; glycine cleavage system P protein (glycine dehydrogenase) subunit 2: gcvPB; dihydrolipoyl dehydrogenase: lpdA; glycine cleavage system T protein (aminomethyltransferase): gcvT; glycine cleavage system H protein: gcvH (RRU94_12395).

Further reactions:
- L-Aspartate 4-semialdehyde => L-2,4-Diaminobutanoate. L-Glutamate + L-Aspartate 4-semialdehyde <=> 2-Oxoglutarate + L-2,4-Diaminobutanoate (R06977, EC 2.6.1.76). Catalysed by diaminobutyrate-2-oxoglutarate transaminase: RRU94_04425.
- Glycine <=> L-Serine. 5,10-Methylenetetrahydrofolate + Glycine + H2O <=> Tetrahydrofolate + L-Serine (R00945, EC 2.1.2.1). Catalysed by glycine hydroxymethyltransferase: glyA (RRU94_09885).
- L-Serine => Pyruvate. L-Serine <=> Pyruvate + Ammonia (R00220, EC 4.3.1.17, 4.3.1.19). Catalysed by L-serine dehydratase: sdaAA (RRU94_17775); threonine dehydratase: ilvA (RRU94_09630).
- Betaine aldehyde => Betaine. Betaine aldehyde + NAD+ + H2O <=> Betaine + NADH + 2 H+ (R02565, EC 1.2.1.8). Catalysed by betaine-aldehyde dehydrogenase: RRU94_00680.
- Betaine aldehyde => Betaine. Betaine aldehyde + NADP+ + H2O <=> Betaine + NADPH + 2 H+ (R02566, EC 1.2.1.8). Catalysed by betaine-aldehyde dehydrogenase: RRU94_00680.
- L-2,4-Diaminobutanoate => 1,3-Diaminopropane. L-2,4-Diaminobutanoate <=> 1,3-Diaminopropane + CO2 (R07650, EC 4.1.1.86). Catalysed by L-2,4-diaminobutyrate decarboxylase: RRU94_04430.
- Aminoacetone => Methylglyoxal. Aminoacetone + H2O + Oxygen <=> Methylglyoxal + Ammonia + Hydrogen peroxide (R02529, EC 1.4.3.21). Catalysed by primary-amine oxidase: RRU94_06070.
- L-Threonine => 2-Oxobutanoate. L-Threonine <=> 2-Oxobutanoate + Ammonia (R00996, EC 4.3.1.19). Catalysed by threonine dehydratase: ilvA.
- L-Threonine => L-2-Amino-3-oxobutanoic acid. L-Threonine + NAD+ <=> L-2-Amino-3-oxobutanoic acid + NADH + H+ (R01465, EC 1.1.1.103). Catalysed by threonine 3-dehydrogenase: RRU94_03615.
- D-Serine <=> Pyruvate. D-Serine <=> Pyruvate + Ammonia (R00221, EC 4.3.1.18). Catalysed by D-serine dehydratase: RRU94_18090.
- L-Serine => L-Tryptophan. L-Serine + Indoleglycerol phosphate <=> L-Tryptophan + D-Glyceraldehyde 3-phosphate + H2O (R02722, EC 4.2.1.20). Catalysed by tryptophan synthase alpha chain: trpA (RRU94_16400); tryptophan synthase beta chain: trpB (RRU94_04145), trpB (RRU94_16395).
- D-Glycerate <=> Hydroxypyruvate. D-Glycerate + NAD+ <=> Hydroxypyruvate + NADH + H+ (R01388, EC 1.1.1.81). Catalysed by glyoxylate/hydroxypyruvate/2-ketogluconate reductase: RRU94_08950.
- D-Glycerate <=> Hydroxypyruvate. D-Glycerate + NADP+ <=> Hydroxypyruvate + NADPH + H+ (R01392, EC 1.1.1.79, 1.1.1.81). Catalysed by glyoxylate/hydroxypyruvate/2-ketogluconate reductase: RRU94_08950.
- D-Glycerate => 2-Phospho-D-glycerate. D-Glycerate + ATP <=> 2-Phospho-D-glycerate + ADP (R08572, EC 2.7.1.165). Catalysed by glycerate 2-kinase: RRU94_05160.
- 2-Phospho-D-glycerate <=> 3-Phospho-D-glycerate (R01518, EC 5.4.2.11, 5.4.2.12). Catalysed by 2,3-bisphosphoglycerate-independent phosphoglycerate mutase: gpmI (RRU94_11285); 2,3-bisphosphoglycerate-dependent phosphoglycerate mutase: RRU94_10905.

Name of this pathway: Glycine, serine and threonine metabolism - Domibacillus sp. DTU_2020_1001157_1_SI_ALB_TIR_016
KEGG pathway dom00260
Class: Metabolism > Amino acid metabolism

Serine is derived from 3-phospho-D-glycerate, an intermediate of glycolysis, and glycine is derived from serine. Threonine is an essential amino acid, which animals cannot synthesize. In bacteria and plants, threonine is derived from aspartate.

Modules complete in this genome:
- Serine biosynthesis, glycerate-3P => serine (M00020)
- Threonine biosynthesis, aspartate => homoserine => threonine (M00018)
- Glycine cleavage system (M00621)
